Reactions with no subsystem in Candidatus Cibiobacter qucibialis (metagenomic species pangenome msp_0124) (part 3 of 3)
Subsystem of Gut microbiome atlas model msp_0124, a genome-scale metabolic model of Candidatus Cibiobacter qucibialis (metagenomic species pangenome msp_0124). It holds 528 reactions.

reaction | equation | compartment | EC | gene rule | PMID
rxn06500: (S)-2-haloacid halidohydrolase | H2O + (S)-2-Haloacid <=> 2 H+ + Halide + (R)-2-Hydroxyacid | cytosol | 3.8.1.2, 3.8.1.10 | - | -
rxn06522: Monocarboxylic acid amide amidohydrolase | H2O + Monocarboxylic acid amide => NH3 + Carboxylic acid | cytosol | 3.5.1.4 | - | -
rxn06525: NADH:protein-disulfide oxidoreductase | NAD + Protein dithiol => NADH + H+ + Protein disulfide | cytosol | 1.8.1.8 | - | -
rxn06526: NADPH:protein-disulfide oxidoreductase | NADP + Protein dithiol <=> NADPH + H+ + Protein disulfide | cytosol | 1.8.1.8 | - | -
rxn06565: UDPglucose:poly(glycerol-phosphate) alpha-D-glucosyltransferase | UDP-glucose + (Glycerophosphate)n <=> UDP + alpha-D-Glucosylpoly(glycerol phosphate) | cytosol | 2.4.1.52 | - | -
rxn06584: S-(2-Hydroxyacyl)glutathione hydrolase | H2O + S-(2-Hydroxyacyl)glutathione => GSH + 2-Hydroxy carboxylate | cytosol | 3.1.2.6 | - | -
rxn08171: arsenate reductase | 2 GSH + 2 H+ + Arsenate <=> H2O + Oxidized glutathione + Arsenite | cytosol | 1.20.4.1 | - | -
rxn06624: Aminoacyl-tRNA aminoacylhydrolase | H2O + N-Substituted aminoacyl-tRNA => H+ + tRNA + N-Substituted amino acid | cytosol | 3.1.1.29 | - | -
rxn06641: 2'-Deoxyribonucleoside diphosphate:oxidized-thioredoxin | trdrd + Ribonucleoside diphosphate => H2O + 2'-Deoxyribonucleoside diphosphate + trdox | cytosol | 1.17.4.1 | - | -
rxn06648: 2'-Deoxyribonucleoside triphosphate:oxydized-thioredoxin | Ribonucleoside triphosphate + trdrd => H2O + 2'-Deoxyribonucleoside triphosphate + trdox | cytosol | 1.17.4.2 | - | -
rxn06701: Digalactosyl-diacylglycerol galactohydrolase | H2O + DGDG => Galactose + MGDG | cytosol | 3.2.1.22 | - | -
rxn06709: UDP-N-acetyl-D-glucosamine:N-acetyl-D-glucosaminyl diphosphodolichol | UDP-N-acetylglucosamine + N-Acetyl-D-glucosaminyldiphosphodolichol <=> UDP + Chitobiosyldiphosphodolichol | cytosol | 2.4.1.141 | - | -
rxn06726: Biotin:apo-[acetyl-CoA:carbondioxide ligase (ADP-forming)] ligase | ATP + H+ + BIOT + Apo-[acetyl-CoA carboxylase] => PPi + AMP + Holo-[acetyl-CoA carboxylase] | cytosol | 6.3.4.15 | - | -
rxn06760 | H2O + GD1a => Neu5Ac + GM1 | cytosol | 3.2.1.18 | - | -
rxn06751: D-Galactosyl-N-acetyl-D-galactosaminyl-(N-acetylneuraminyl)-D- | H2O + GM1 => Galactose + GM2 | cytosol | 3.2.1.23 | - | -
rxn06752 | H2O + GM2 => Neu5Ac + GA2 | cytosol | 3.2.1.18 | - | -
rxn06768: Formate acetyltransferase-glycine | S-Adenosyl-L-methionine + Dihydroflavodoxin + [Formate C-acetyltransferase]-glycine <=> L-Methionine + 5'-Deoxyadenosine + Flavodoxin semiquinone + [Formate C-acetyltransferase]-glycin-2-yl radical | cytosol | 1.97.1.4 | - | -
rxn06823: Cyanoglycoside glucohydrolase | H2O + Cyanoglycoside => D-Glucose + Cyanohydrin | cytosol | 3.2.1.21 | - | -
rxn06889 | cis-3-Chloro-2-propene-1-ol => 2 H+ + cis-3-Chloroallyl aldehyde | cytosol | 1.1.1.1 | - | -
rxn06947: Formyl-L-methionyl peptide amidohydrolase | H2O + Formyl-L-methionyl peptide <=> Formate + H+ + Methionyl peptide | cytosol | 3.5.1.88 | - | -
rxn07056 | H2O + Amide => NH3 + Carboxylic acid | cytosol | 3.5.1.1, 3.5.1.2, 3.5.1.3, 3.5.1.4, 3.5.1.5, 3.5.1.6, 3.5.1.12, 3.5.1.19, 3.5.1.20, 3.5.1.29, 3.5.1.30, 3.5.1.35, 3.5.1.38, 3.5.1.42, 3.5.1.43, 3.5.1.44 | - | -
rxn07241: alpha-D-glucuronate:N-acetyl-beta-D-galactosaminyl-(1->4)-beta-D- | UDPglucuronate + N-Acetyl-beta-D-galactosaminyl-(1->4)-beta-D- glucuronosylproteoglycan <=> UDP + beta-D-Glucuronosyl-(1->3)-N-acetyl-beta-D-galactosaminyl-(1->4)- beta-D-glucuronosylproteoglycan | cytosol | 2.4.1.226 | - | -
rxn07846 | 2 GTP <=> 2 PPi + cdiGMP | cytosol | 4.6.1.- | - | -
rxn07994: 3-oxoacyl-[acyl-carrier-protein] reductase (n-C4:0) | NADPH + H+ + Acetoacetyl-ACP => NADP + (R)-3-Hydroxyacyl-[acyl-carrier protein] | cytosol | 1.1.1.100 | - | -
rxn07997: 3-oxoacyl-[acyl-carrier-protein] synthase (n-C12:1) | H+ + Malonyl-acyl-carrierprotein- + cis-dec-3-enoyl-[acyl-carrier protein] => CO2 + ACP + 3-oxo-cis-dodec-5-enoyl-[acyl-carrier protein] | cytosol | 2.3.1.41 | - | -
rxn07987: 3-oxoacyl-[acyl-carrier-protein] reductase (n-C12:1) | NADPH + H+ + 3-oxo-cis-dodec-5-enoyl-[acyl-carrier protein] => NADP + (R)-3-hydroxy-cis-dodec-5-enoyl-[acyl-carrier protein] | cytosol | 1.1.1.100 | - | -
rxn08001: 3-oxoacyl-[acyl-carrier-protein] synthase (n-C18:0) | H+ + Malonyl-acyl-carrierprotein- + Palmitoyl-ACP => CO2 + ACP + 3-Oxooctadecanoyl-[acyl-carrier protein] | cytosol | 2.3.1.41 | - | -
rxn07992: 3-oxoacyl-[acyl-carrier-protein] reductase (n-C18:0) | NADPH + H+ + 3-Oxooctadecanoyl-[acyl-carrier protein] => NADP + R-3-Hydroxyoctadecanoyl-acyl-carrierprotein- | cytosol | 1.1.1.100 | - | -
rxn08025: Arbutin 6-phosphate glucohydrolase | H2O + Arbutin-6P => D-glucose-6-phosphate + Quinol | cytosol | 3.2.1.86 | - | -
rxn08131: 4-amino-2-methyl-5-phosphomethylpyrimidine synthetase | H2O + NAD + AIR => NADH + 2 Formate + 4 H+ + 4-Amino-5-phosphomethyl-2-methylpyrimidine | cytosol | - | - | -
rxn08386: enoyl-[acyl-carrier-protein] reductase (NADH) (n-C12:1) | NADH + H+ + trans-3-cis-5-dodecenoyl-[acyl-carrier protein] => NAD + cis-dodec-5-enoyl-[acyl-carrier protein] | cytosol | 1.3.1.9 | - | -
rxn07998: 3-oxoacyl-[acyl-carrier-protein] synthase (n-C14:1) | H+ + Malonyl-acyl-carrierprotein- + cis-dodec-5-enoyl-[acyl-carrier protein] => CO2 + ACP + 3-oxo-cis-myristol-7-eoyl-[acyl-carrier protein] | cytosol | 2.3.1.41 | - | -
rxn07989: 3-oxoacyl-[acyl-carrier-protein] reductase (n-C14:1) | NADPH + H+ + 3-oxo-cis-myristol-7-eoyl-[acyl-carrier protein] => NADP + (R)-3-hydroxy-cis-myristol-7-eoyl-[acyl-carrier protein] | cytosol | 1.1.1.100 | - | -
rxn08390: enoyl-[acyl-carrier-protein] reductase (NADH) (n-C14:1) | NADH + H+ + trans-3-cis-7-myristoleoyl-[acyl-carrier protein] => NAD + Tetradecenoyl-ACP | cytosol | 1.3.1.9 | - | -
rxn08000: 3-oxoacyl-[acyl-carrier-protein] synthase (n-C16:1) | H+ + Malonyl-acyl-carrierprotein- + Tetradecenoyl-ACP => CO2 + ACP + 3-oxo-cis-palm-9-eoyl-[acyl-carrier protein] | cytosol | 2.3.1.41 | - | -
rxn07991: 3-oxoacyl-[acyl-carrier-protein] reductase (n-C16:1) | NADPH + H+ + 3-oxo-cis-palm-9-eoyl-[acyl-carrier protein] => NADP + (R)-3-hydroxy-cis-palm-9-eoyl-[acyl-carrier protein] | cytosol | 1.1.1.100 | - | -
rxn08394: enoyl-[acyl-carrier-protein] reductase (NADH) (n-C16:1) | NADH + H+ + trans-3-cis-9-palmitoleoyl-[acyl-carrier protein] => NAD + Hexadecenoyl-ACP | cytosol | 1.3.1.9 | - | -
rxn08002: 3-oxoacyl-[acyl-carrier-protein] synthase (n-C18:1) | H+ + Malonyl-acyl-carrierprotein- + Hexadecenoyl-ACP => CO2 + ACP + 3-oxo-cis-vacc-11-enoyl-[acyl-carrier protein] | cytosol | 2.3.1.41 | - | -
rxn07993: 3-oxoacyl-[acyl-carrier-protein] reductase (n-C18:1) | NADPH + H+ + 3-oxo-cis-vacc-11-enoyl-[acyl-carrier protein] => NADP + (R)-3-hydroxy-cis-vacc-11-enoyl-[acyl-carrier protein] | cytosol | 1.1.1.100 | - | -
rxn08396: enoyl-[acyl-carrier-protein] reductase (NADH) (n-C18:0) | NADH + H+ + trans-octadec-2-enoyl-[acyl-carrier protein] => NAD + Octadecanoyl-ACP | cytosol | 1.3.1.9 | - | -
rxn08398: enoyl-[acyl-carrier-protein] reductase (NADH) (n-C18:1) | NADH + H+ + trans-3-cis-11-vacceoyl-[acyl-carrier protein] => NAD + Octadecenoyl-ACP | cytosol | 1.3.1.9 | - | -
rxn08413: 3-hydroxyacyl-CoA dehydratase (3-hydroxyoctadecanoyl-CoA) | H2O + (2E)-Octadecenoyl-CoA => (S)-3-Hydroxyoctadecanoyl-CoA | cytosol | 4.2.1.17 | - | -
rxn08448: fatty-acid-CoA ligase (decanoate transport via vectoral Co-A coupling) | ATP + CoA + H+ + Decanoate => PPi + AMP + Decanoyl-CoA | cytosol | 6.2.1.3 | - | -
rxn08456: fatty-acid-CoA ligase (hexanoate transport via vectoral Co-A coupling) | ATP + CoA + H+ + Hexanoate => PPi + AMP + Hexanoyl-CoA | cytosol | 6.2.1.3 | - | -
rxn08457: fatty-acid-CoA ligase (octanoate transport via vectoral Co-A coupling) | ATP + CoA + H+ + octanoate => PPi + AMP + Octanoyl-CoA | cytosol | 6.2.1.3 | - | -
rxn08668: Glycerophosphodiester phosphodiesterase (Glycerophosphoserine) | H2O + Glycerophosphoserine => L-Serine + Glycerol-3-phosphate | cytosol | 3.1.4.46 | - | -
rxn10111: Phosphatidylserine syntase (Ecoli) | L-Serine + CDP-diacylglycerol => CMP + phosphatidylserine (Ecoli) | cytosol | 2.7.8.8 | - | -
rxn08713: heptosyltransferase IV (LPS core synthesis) | ADP-L-glycero-D-manno-heptose + glucosyl-glucosyl-galactosyl-glucosyl-inner core oligosaccharide lipid A <=> ADP + core oligosaccharide lipid A | cytosol | 2.4.1.56 | - | -
rxn08803: Lysophospholipase L1 (2-acylglycerophosphoethanolamine, n-C12:0) (periplasm) | H2O + 1-Acyl-sn-glycero-3-phosphoethanolamine dodecanoyl => H+ + Glycerophosphoethanolamine + ddca | cytosol | 3.1.1.5 | - | -
rxn08804: Lysophospholipase L1 (2-acylglycerophosphoethanolamine, n-C14:0) (periplasm) | H2O + 1-Acyl-sn-glycero-3-phosphoethanolamine tetradecanoyl => H+ + Glycerophosphoethanolamine + Myristic acid | cytosol | 3.1.1.5 | - | -
rxn08805: Lysophospholipase L1 (2-acylglycerophosphoethanolamine, n-C14:1) (periplasm) | H2O + 1-Acyl-sn-glycero-3-phosphoethanolamine tetradec-7-enoyl => H+ + Glycerophosphoethanolamine + tetradecenoate | cytosol | 3.1.1.5 | - | -
rxn08806: Lysophospholipase L1 (2-acylglycerophosphoethanolamine, n-C16:0) (periplasm) | H2O + 1-Acyl-sn-glycero-3-phosphoethanolamine hexadecanoyl => H+ + Palmitate + Glycerophosphoethanolamine | cytosol | 3.1.1.5 | - | -
rxn08807: Lysophospholipase L1 (2-acylglycerophosphoethanolamine, n-C16:1) (periplasm) | H2O + 1-Acyl-sn-glycero-3-phosphoethanolamine hexadec-9-enoyl => H+ + Glycerophosphoethanolamine + hexadecenoate | cytosol | 3.1.1.5 | - | -
rxn08808: Lysophospholipase L1 (2-acylglycerophosphoethanolamine, n-C18:0) (periplasm) | H2O + H+ + L-2-Lysophosphatidylethanolamine => Glycerophosphoethanolamine + ocdca | cytosol | 3.1.1.5 | - | -
rxn08809: Lysophospholipase L1 (2-acylglycerophosphoethanolamine, n-C18:1) (periplasm) | H2O + L-2-Lysophosphatidylethanolamine => H+ + Glycerophosphoethanolamine + octadecenoate | cytosol | 3.1.1.5 | - | -
rxn08810: Lysophospholipase L1 (2-acylglycerophosphoglycerol, n-C12:0) (periplasm) | H2O + 1-Acyl-sn-glycero-3-phosphoglycerol dodecanoyl => H+ + ddca + Glycerophosphoglycerol | cytosol | 3.1.1.5 | - | -
rxn08669: Glycerophosphodiester phosphodiesterase (Glycerophosphoglycerol) | H2O + Glycerophosphoglycerol => Glycerol-3-phosphate + Glycerol | cytosol | 3.1.4.46 | - | -
rxn08811: Lysophospholipase L1 (2-acylglycerophosphoglycerol, n-C14:0) (periplasm) | H2O + 1-Acyl-sn-glycero-3-phosphoglycerol tetradecanoyl => H+ + Glycerophosphoglycerol + Myristic acid | cytosol | 3.1.1.5 | - | -
rxn08812: Lysophospholipase L1 (2-acylglycerophosphoglycerol, n-C14:1) (periplasm) | H2O + 1-Acyl-sn-glycero-3-phosphoglycerol tetradec-7-enoyl => H+ + Glycerophosphoglycerol + tetradecenoate | cytosol | 3.1.1.5 | - | -
rxn08813: Lysophospholipase L1 (2-acylglycerophosphoglycerol, n-C16:0) (periplasm) | H2O + 1-Acyl-sn-glycero-3-phosphoglycerol hexadecanoyl => H+ + Palmitate + Glycerophosphoglycerol | cytosol | 3.1.1.5 | - | -
rxn08814: Lysophospholipase L1 (2-acylglycerophosphoglycerol, n-C16:1) (periplasm) | H2O + 1-Acyl-sn-glycero-3-phosphoglycerol hexadec-9-enoyl => H+ + Glycerophosphoglycerol + hexadecenoate | cytosol | 3.1.1.5 | - | -
rxn08815: Lysophospholipase L1 (2-acylglycerophosphoglycerol, n-C18:0) (periplasm) | H2O + 1-Acyl-sn-glycero-3-phosphoglycerol octadecanoyl => H+ + ocdca + Glycerophosphoglycerol | cytosol | 3.1.1.5 | - | -
rxn08816: Lysophospholipase L1 (2-acylglycerophosphoglycerol, n-C18:1) (periplasm) | H2O + 1-Acyl-sn-glycero-3-phosphoglycerol octadec-11-enoyl => H+ + Glycerophosphoglycerol + octadecenoate | cytosol | 3.1.1.5 | - | -
rxn08817: Lysophospholipase L2 (2-acylglycerophosphotidate, n-C12:0) | H2O + 2-dodecanoyl-sn-glycerol 3-phosphate => H+ + Glycerol-3-phosphate + ddca | cytosol | 3.1.1.5 | - | -
rxn08818: Lysophospholipase L2 (2-acylglycerophosphotidate, n-C14:0) | H2O + 2-tetradecanoyl-sn-glycerol 3-phosphate => H+ + Glycerol-3-phosphate + Myristic acid | cytosol | 3.1.1.5 | - | -
rxn08819: Lysophospholipase L2 (2-acylglycerophosphotidate, n-C14:1) | H2O + 2-tetradec-7-enoyl-sn-glycerol 3-phosphate => H+ + Glycerol-3-phosphate + tetradecenoate | cytosol | 3.1.1.5 | - | -
rxn08820: Lysophospholipase L2 (2-acylglycerophosphotidate, n-C16:0) | H2O + 2-hexadecanoyl-sn-glycerol 3-phosphate => H+ + Glycerol-3-phosphate + Palmitate | cytosol | 3.1.1.5 | - | -
rxn08821: Lysophospholipase L2 (2-acylglycerophosphotidate, n-C16:1) | H2O + 2-hexadec-9-enoyl-sn-glycerol 3-phosphate => H+ + Glycerol-3-phosphate + hexadecenoate | cytosol | 3.1.1.5 | - | -
rxn08822: Lysophospholipase L2 (2-acylglycerophosphotidate, n-C18:0) | H2O + 2-octadecanoyl-sn-glycerol 3-phosphate => H+ + Glycerol-3-phosphate + ocdca | cytosol | 3.1.1.5 | - | -
rxn08823: Lysophospholipase L2 (2-acylglycerophosphotidate, n-C18:1) | H2O + 2-octadec-11-enoyl-sn-glycerol 3-phosphate => H+ + Glycerol-3-phosphate + octadecenoate | cytosol | 3.1.1.5 | - | -
rxn08838: Lysophospholipase L2 (2-acylglycerophosphoethanolamine, n-C12:0) | H2O + 2-Acyl-sn-glycero-3-phosphoethanolamine dodecanoyl => H+ + Glycerophosphoethanolamine + ddca | cytosol | 3.1.1.5 | - | -
rxn08839: Lysophospholipase L2 (2-acylglycerophosphoethanolamine, n-C14:0) | H2O + 2-Acyl-sn-glycero-3-phosphoethanolamine tetradecanoyl => H+ + Glycerophosphoethanolamine + Myristic acid | cytosol | 3.1.1.5 | - | -
rxn08840: Lysophospholipase L2 (2-acylglycerophosphoethanolamine, n-C14:1) | H2O + 2-Acyl-sn-glycero-3-phosphoethanolamine tetradec-7-enoyl => H+ + Glycerophosphoethanolamine + tetradecenoate | cytosol | 3.1.1.5 | - | -
rxn08841: Lysophospholipase L2 (2-acylglycerophosphoethanolamine, n-C16:0) | H2O + 2-Acyl-sn-glycero-3-phosphoethanolamine (n-C16:0) => H+ + Palmitate + Glycerophosphoethanolamine | cytosol | 3.1.1.5 | - | -
rxn08842: Lysophospholipase L2 (2-acylglycerophosphoethanolamine, n-C16:1) | H2O + 2-Acyl-sn-glycero-3-phosphoethanolamine hexadec-9-enoyl => H+ + Glycerophosphoethanolamine + hexadecenoate | cytosol | 3.1.1.5 | - | -
rxn08843: Lysophospholipase L2 (2-acylglycerophosphoethanolamine, n-C18:0) | H2O + 2-Acyl-sn-glycero-3-phosphoethanolamine (n-C18:0) => H+ + Glycerophosphoethanolamine + ocdca | cytosol | 3.1.1.5 | - | -
rxn08844: Lysophospholipase L2 (2-acylglycerophosphoethanolamine, n-C18:1) | H2O + 2-Acyl-sn-glycero-3-phosphoethanolamine octadec-11-enoyl => H+ + Glycerophosphoethanolamine + octadecenoate | cytosol | 3.1.1.5 | - | -
rxn08845: Lysophospholipase L2 (2-acylglycerophosphoglycerol, n-C12:0) | H2O + 2-Acyl-sn-glycero-3-phosphoglycerol dodecanoyl => H+ + ddca + Glycerophosphoglycerol | cytosol | 3.1.1.5 | - | -
rxn08846: Lysophospholipase L2 (2-acylglycerophosphoglycerol, n-C14:0) | H2O + 2-Acyl-sn-glycero-3-phosphoglycerol tetradecanoyl => H+ + Glycerophosphoglycerol + Myristic acid | cytosol | 3.1.1.5 | - | -
rxn08847: Lysophospholipase L2 (2-acylglycerophosphoglycerol, n-C14:1) | H2O + 2-Acyl-sn-glycero-3-phosphoglycerol tetradec-7-enoyl => H+ + Glycerophosphoglycerol + tetradecenoate | cytosol | 3.1.1.5 | - | -
rxn08848: Lysophospholipase L2 (2-acylglycerophosphoglycerol, n-C16:0) | H2O + 2-Acyl-sn-glycero-3-phosphoglycerol hexadecanoyl => H+ + Palmitate + Glycerophosphoglycerol | cytosol | 3.1.1.5 | - | -
rxn08849: Lysophospholipase L2 (2-acylglycerophosphoglycerol, n-C16:1) | H2O + 2-Acyl-sn-glycero-3-phosphoglycerol hexadec-9-enoyl => H+ + Glycerophosphoglycerol + hexadecenoate | cytosol | 3.1.1.5 | - | -
rxn08850: Lysophospholipase L2 (2-acylglycerophosphoglycerol, n-C18:0) | H2O + 2-Acyl-sn-glycero-3-phosphoglycerol octadecanoyl => H+ + ocdca + Glycerophosphoglycerol | cytosol | 3.1.1.5 | - | -
rxn08851: Lysophospholipase L2 (2-acylglycerophosphoglycerol, n-C18:1) | H2O + 2-Acyl-sn-glycero-3-phosphoglycerol octadec-11-enoyl => H+ + Glycerophosphoglycerol + octadecenoate | cytosol | 3.1.1.5 | - | -
rxn08857: Lysyl-tRNA synthetase | ATP + L-Lysine + H+ + tRNA(Lys) => PPi + AMP + L-Lysine-tRNA (Lys) | cytosol | 6.1.1.6 | - | -
rxn08926: murein L,D-carboxypeptidase (murein5px4p) (periplasm) | H2O + two disacharide linked murein units, pentapeptide crosslinked tetrapeptide (A2pm->D-ala) (middle of chain) <=> Ala-Ala + two disacharide linked murein units, tripeptide crosslinked tetrapeptide (A2pm->D-ala) (middle of chain) | cytosol | 3.4.17.13 | - | -
rxn08928: murein L,D-carboxypeptidase (murein5p5p) (periplasm) | H2O + two linked disacharide pentapeptide murein units (uncrosslinked, middle of chain) <=> Ala-Ala + two linked disacharide pentapeptide and tripeptide murein units (uncrosslinked, middle of chain) | cytosol | 3.4.17.13 | - | -
rxn09010: 5'-nucleotidase (dIMP) | H2O + dIMP => Phosphate + H+ + Deoxyinosine | cytosol | 3.1.3.5 | - | -
rxn09016: Nucleoside triphosphate tripolyhydrolase | H2O + GTP => H+ + Guanosine + Triphosphate | cytosol | 3.1.5.1 | - | -
rxn09069: phosphoadenylyl-sulfate reductase (glutaredoxin) | 3-phosphoadenylylsulfate + glutaredoxin (reduced) => Adenosine 3-5-bisphosphate + Sulfite + glutaredoxin (oxidized) | cytosol | 1.8.4.8 | - | -
rxn00137: Adenosine 3',5'-bisphosphate 3'(2')-phosphohydrolase | H2O + Adenosine 3-5-bisphosphate => Phosphate + AMP + H+ | cytosol | 3.1.3.7 | - | -
rxn09176: polyphosphate kinase | ATP + Phosphate + H+ <=> ADP + PPi | cytosol | 2.7.4.1 | - | -
rxn09341: UDP-N-acetyl-D-glucosamine pyrophosphohydrolase (periplasm) | H2O + UDP-N-acetylglucosamine => UMP + N-Acetyl-D-glucosamine1-phosphate | cytosol | 3.6.1.45 | - | -
rxn08038: N-acetyl-D-glucosamine 1-phosphatase (periplasm) | H2O + N-Acetyl-D-glucosamine1-phosphate => Phosphate + H+ + N-Acetyl-D-glucosamine | cytosol | 3.1.3.10 | - | -
rxn09348: UDPgalactose pyrophosphohydrolase | H2O + UDP-galactose => UMP + D-Galactose 1-phosphate | cytosol | 3.6.1.45 | - | -
rxn09355: UDP-D-glucuronate pyrophosphohydrolase (periplasm) | H2O + UDPglucuronate => UMP + D-Glucuronate 1-phosphate | cytosol | 3.6.1.45 | - | -
rxn09399: 1,4-alpha-glucan branching enzyme | Amylose <=> Glycogen | cytosol | 2.4.1.18 | - | -
rxn05740: cpd00155 phosphorylase | Phosphate + H+ + Glycogen <=> Glucose-1-phosphate + glycogen(n-1) | cytosol | 2.4.1.1 | - | -
rxn10363: glycogen phosphorylase | Phosphate + H+ + branching glycogen <=> Glucose-1-phosphate + glycogen(n-1)branch | cytosol | 2.4.1.1 | - | -
rxn08615: glycogen synthase (ADPGlc) | ADPglucose + glycogen(n-1) <=> ADP + Glycogen | cytosol | 2.4.1.21 | - | -
rxn08605: 1,4-alpha-glucan branching enzyme (glycogen -> bglycogen) | Glycogen <=> branching glycogen | cytosol | 2.4.1.18 | - | -
rxn09398: glycogen synthase (UDPGlc) | UDP-glucose + glycogen(n-1) <=> UDP + Glycogen | cytosol | 2.4.1.11 | - | -
rxn09412: glutamate-5-semialdehyde dehydrogenase | NADH + L-Glutamyl 5-phosphate <=> NAD + Phosphate + L-Glutamate5-semialdehyde | cytosol | 1.2.1.41 | - | -
rxn09445: fatty-acid--CoA ligase (n-C26:0), peroxisomal | ATP + CoA + H+ + hexacosanoate => PPi + AMP + Hexacosanoyl-CoA | cytosol | 6.2.1.3 | - | -
rxn09446: fatty-acid--CoA ligase (n-C24:0), peroxisomal | ATP + CoA + H+ + tetracosanoate => PPi + AMP + Lignoceroyl-CoA | cytosol | 6.2.1.3 | - | -
rxn09447: fatty-acid--CoA ligase (octadecynoate) | ATP + CoA + H+ + octadecynoate => PPi + AMP + Octadecynoyl-CoA | cytosol | 6.2.1.3 | - | -
rxn09473: 3-hydroxyacyl-CoA dehydratase (3-hydroxyhexacosyl-CoA), peroxisomal | H2O + trans-Hexacos-2-enoyl-CoA <=> (S)-3-Hydroxyhexacosyl-CoA | cytosol | 4.2.1.17 | - | -
rxn09507: Glycolipid 1,3-alpha-D-mannosyltransferase, Golgi apparatus | GDP-mannose + Man-beta1->4GlcNAc-beta1->4GlcNAc-PP-Dol <=> GDP + alpha-D-mannosyl-beta-D-mannosyl-diacylchitobiosyldiphosphodolichol | cytosol | 2.4.1.132 | - | -
rxn09615: mevalonate kinase (gtp) | GTP + Mevalonic acid => GDP + 5-phosphomevalonate | cytosol | 2.7.1.36 | - | -
rxn09888: cytosine 5-methyltransferase | S-Adenosyl-L-methionine + Cytosine => S-Adenosyl-homocysteine + H+ + 5-Methylcytosine | cytosol | 2.1.1.37 | - | -
rxn09889: dihydroxy-acid dehydratase (2,3-dihydroxy-3-methylpentanoate) | 2,3-Dihydroxy-3-methylvalerate => H2O + (R)-2-Oxo-3-methylpentanoate | cytosol | 4.2.1.9 | - | -
rxn09952: alpha-amylase | Starch <=> Dextrin | cytosol | 3.2.1.1 | - | -
rxn09988: alpha-N-arabinofuranosidase | 2 H2O + Arabinan <=> 3 L-Arabinose | cytosol | 3.2.1.55 | - | -
rxn09992: Salicin 6-phosphate glucohydrolase | H2O + Salicin-6P => D-glucose-6-phosphate + Saligenin | cytosol | 3.2.1.86 | - | -
rxn09995: xylan 1,4-beta-xylosidase | H2O + 1,4-beta-D-Xylan <=> Xylose | cytosol | 3.2.1.37 | - | -
rxn10054: dCMP deaminase (CMP) | H2O + CMP + H+ => NH3 + UMP | cytosol | 3.5.4.12 | - | -
rxn10056: NAD kinase (GTP) | NAD + GTP => NADP + GDP | cytosol | 2.7.1.23 | - | -
rxn10058: NAD kinase (dGTP) | NAD + dGTP => NADP + dGDP | cytosol | 2.7.1.23 | - | -
rxn10060: NAD kinase (dTTP) | NAD + TTP => NADP + dTDP | cytosol | 2.7.1.23 | - | -
rxn10091: cob(I)alamin adenosyltransferase | H2O + ATP + Cbl <=> Phosphate + PPi + Calomide | cytosol | 2.5.1.17 | - | -
rxn10107: Phosphatidylglycerol phosphate phosphatase (Ecoli) | H2O + Phosphatidylglycerophosphate => Phosphate + H+ + Phospatidylglycerol (Ecoli) | cytosol | 3.1.3.27 | - | -
rxn10192: CDP-glycerol:poly(glycerophosphate) glycerophosphotransferase | 45 CDPglycerol + N-Acetyl-beta-D-mannosaminyl-1,4-N-acetyl-D- glucosaminyldiphosphoundecaprenol => 45 CMP + Prenol-45n teichoic acid | cytosol | 2.7.8.12 | - | -
rxn10193: Poly(glycerol-phosphate) alpha-glucosyltransferase | 45 UDP-glucose + Prenol-45n teichoic acid => 45 UDP + Prenol-45n teichoic acid-glucose substituted | cytosol | 2.4.1.52 | - | -
rxn10289: palmitoyl-lipoteichoic acid synthesis (n=24), linked, unsubstituted | 24 CDPglycerol + Diglucosyl-1,2 dipalmitoylglycerol => 24 CMP + Palmitoyllipoteichoic acid (n=24), linked, unsubstituted | cytosol | 2.7.8.12 | - | -
rxn10298: palmitoyl-lipoteichoic acid synthesis (n=24), linked, glucose substituted | 24 UDP-glucose + Palmitoyllipoteichoic acid (n=24), linked, unsubstituted => 24 UDP + Palmitoyllipoteichoic acid (n=24), linked, glucose substituted | cytosol | 2.4.1.52 | - | -
rxn10290: myristoyl-lipoteichoic acid synthesis (n=24), linked, unsubstituted | 24 CDPglycerol + Diglucosyl-1,2 dimyristoylglycerol => 24 CMP + Myristoyllipoteichoic acid (n=24), linked, unsubstituted | cytosol | 2.7.8.12 | - | -
rxn10299: myristoyl-lipoteichoic acid synthesis (n=24), linked, glucose substituted | 24 UDP-glucose + Myristoyllipoteichoic acid (n=24), linked, unsubstituted => 24 UDP + Myristoyllipoteichoic acid (n=24), linked, glucose substituted | cytosol | 2.4.1.52 | - | -
rxn10291: stearoyl-lipoteichoic acid synthesis (n=24), linked, unsubstituted | 24 CDPglycerol + Diglucosyl-1,2 distearoylglycerol => 24 CMP + Stearoyllipoteichoic acid (n=24), linked, unsubstituted | cytosol | 2.7.8.12 | - | -
rxn10300: stearoyl-lipoteichoic acid synthesis (n=24), linked, glucose substituted | 24 UDP-glucose + Stearoyllipoteichoic acid (n=24), linked, unsubstituted => 24 UDP + Stearoyllipoteichoic acid (n=24), linked, glucose substituted | cytosol | 2.4.1.52 | - | -
rxn10292: isoheptadecanoyl-lipoteichoic acid synthesis (n=24), linked, unsubstituted | 24 CDPglycerol + Diglucosyl-1,2 diisoheptadecanoylglycerol => 24 CMP + Isoheptadecanoyllipoteichoic acid (n=24), linked, unsubstituted | cytosol | 2.7.8.12 | - | -
rxn10301: isoheptadecanoyl-lipoteichoic acid synthesis (n=24), linked, glucose substituted | 24 UDP-glucose + Isoheptadecanoyllipoteichoic acid (n=24), linked, unsubstituted => 24 UDP + Isoheptadecanoyllipoteichoic acid (n=24), linked, glucose substituted | cytosol | 2.4.1.52 | - | -
rxn10293: anteisoheptadecanoyl-lipoteichoic acid synthesis (n=24), linked, unsubstituted | 24 CDPglycerol + Diglucosyl-1,2 dianteisoheptadecanoylglycerol => 24 CMP + Anteisoheptadecanoyllipoteichoic acid (n=24), linked, unsubstituted | cytosol | 2.7.8.12 | - | -
rxn10302: anteisoheptadecanoyl-lipoteichoic acid synthesis (n=24), linked, glucose substituted | 24 UDP-glucose + Anteisoheptadecanoyllipoteichoic acid (n=24), linked, unsubstituted => 24 UDP + Anteisoheptadecanoyllipoteichoic acid (n=24), linked, glucose substituted | cytosol | 2.4.1.52 | - | -
rxn10294: isotetradecanoyl-lipoteichoic acid synthesis (n=24), linked, unsubstituted | 24 CDPglycerol + Diglucosyl-1,2 diisotetradecanoylglycerol => 24 CMP + Isotetradecanoyllipoteichoic acid (n=24), linked, unsubstituted | cytosol | 2.7.8.12 | - | -
rxn10303: isotetradecanoyl-lipoteichoic acid synthesis (n=24), linked, glucose substituted | 24 UDP-glucose + Isotetradecanoyllipoteichoic acid (n=24), linked, unsubstituted => 24 UDP + Isotetradecanoyllipoteichoic acid (n=24), linked, glucose substituted | cytosol | 2.4.1.52 | - | -
rxn10295: isopentadecanoyl-lipoteichoic acid synthesis (n=24), linked, unsubstituted | 24 CDPglycerol + Diglucosyl-1,2 diisopentadecanoylglycerol => 24 CMP + Isopentadecanoyllipoteichoic acid (n=24), linked, unsubstituted | cytosol | 2.7.8.12 | - | -
rxn10304: isopentadecanoyl-lipoteichoic acid synthesis (n=24), linked, glucose substituted | 24 UDP-glucose + Isopentadecanoyllipoteichoic acid (n=24), linked, unsubstituted => 24 UDP + Isopentadecanoyllipoteichoic acid (n=24), linked, glucose substituted | cytosol | 2.4.1.52 | - | -
rxn10296: anteisopentadecanoyl-lipoteichoic acid synthesis (n=24), linked, unsubstituted | 24 CDPglycerol + Diglucosyl-1,2 dianteisopentadecanoylglycerol => 24 CMP + Anteisopentadecanoyllipoteichoic acid (n=24), linked, unsubstituted | cytosol | 2.7.8.12 | - | -
rxn10305: anteisopentadecanoyl-lipoteichoic acid synthesis (n=24), linked, glucose substituted | 24 UDP-glucose + Anteisopentadecanoyllipoteichoic acid (n=24), linked, unsubstituted => 24 UDP + Anteisopentadecanoyllipoteichoic acid (n=24), linked, glucose substituted | cytosol | 2.4.1.52 | - | -
rxn10297: isohexadecanoyl-lipoteichoic acid synthesis (n=24), linked, unsubstituted | 24 CDPglycerol + Diglucosyl-1,2 diisohexadecanoylglycerol => 24 CMP + Isohexadecanoyllipoteichoic acid (n=24), linked, unsubstituted | cytosol | 2.7.8.12 | - | -
rxn10306: isohexadecanoyl-lipoteichoic acid synthesis (n=24), linked, glucose substituted | 24 UDP-glucose + Isohexadecanoyllipoteichoic acid (n=24), linked, unsubstituted => 24 UDP + Isohexadecanoyllipoteichoic acid (n=24), linked, glucose substituted | cytosol | 2.4.1.52 | - | -
rxn10790: Ferrochelatase | Protoporphyrin + Iron(II) mycobactin T <=> Heme + 2 H+ + mycobactin T | cytosol | - | - | -
rxn12218: ferrochelatase | Fe2+ + Protoporphyrin <=> Heme + 2 H+ | cytosol | - | - | -
rxn10798: Mycobactin Fe transfer | Iron(II) mycobactin T <=> Fe2+ + mycobactin T | cytosol | - | - | -
rxn11213: 3-dehydroquinate dehydratase | 5-Dehydroquinate => H2O + 5-Dehydroshikimate | cytosol | - | - | -
rxn01741: Shikimate:NADP+ 5-oxidoreductase | NADPH + H+ + 5-Dehydroshikimate => NADP + Shikimate | cytosol | 1.1.1.25 | - | -
rxn11548: S-Adenosyl-L-methionine:tRNA (guanine-N1-)-methyltransferase | S-Adenosyl-L-methionine + tRNA guanine => S-Adenosyl-homocysteine + H+ + tRNA containing N1-methylguanine | cytosol | 2.1.1.31 | - | -
rxn11550: S-Adenosyl-L-methionine:tRNA (guanine-N7-)-methyltransferase | S-Adenosyl-L-methionine + tRNA guanine => S-Adenosyl-homocysteine + tRNA containing N7-methylguanine | cytosol | 2.1.1.33 | - | -
rxn11599 | H2O + Penicillin G => H+ + Benzylpenicilloic acid | cytosol | 3.5.2.6 | - | -
rxn12767: (3R)-3-Hydroxyacyl-CoA:NADP+ oxidoreductase | NADPH + H+ + 3-Oxodecanoyl-CoA <=> NADP + (R)-Hydroxydecanoyl-CoA | cytosol | 1.1.1.36 | - | -
rxn12768: (R)-Hydroxyacyl-CoA:NADP oxidoreductase | NADPH + H+ + 3-Oxododecanoyl-CoA <=> NADP + (R)-3-Hydroxydodecanoyl-CoA | cytosol | 1.1.1.36 | - | -
rxn12769: (3R)-3-Hydroxyacyl-CoA:NADP+ oxidoreductase | NADPH + H+ + 3-Oxotetradecanoyl-CoA <=> NADP + (R)-3-hydroxytetradecanoyl-coa | cytosol | 1.1.1.36 | - | -
rxn12770: (3R)-3-Hydroxyacyl-CoA:NADP+ oxidoreductase | NADPH + H+ + 3-Oxohexanoyl-CoA <=> NADP + (R)-Hydroxyhexanoyl-CoA | cytosol | 1.1.1.36 | - | -
rxn12771: (3R)-3-Hydroxyacyl-CoA:NADP+ oxidoreductase | NADPH + H+ + 3-Oxooctanoyl-CoA <=> NADP + (R)-Hydroxyoctanoyl-CoA | cytosol | 1.1.1.36 | - | -
rxn12778: adenine phosphoribosyltransferase | PPi + AICAR <=> PRPP + C04051 | cytosol | 2.4.2.7 | - | -
rxn12844: Gly-Cys aminopeptidase | H2O + Gly-Cys => Glycine + L-Cysteine | cytosol | 3.4.11.2 | - | -
rxn12845: Gly-Leu aminopeptidase | H2O + Gly-Leu => Glycine + L-Leucine | cytosol | 3.4.11.2 | - | -
rxn12846: Gly-Phe aminopeptidase | H2O + Gly-Phe => Glycine + L-Phenylalanine | cytosol | 3.4.11.2 | - | -
rxn12847: Gly-Try aminopeptidase | H2O + Gly-Tyr => Glycine + L-Tyrosine | cytosol | 3.4.11.2 | - | -
rxn13420: 3-Hydroxybutyryl-CoA-hydratase | H2O + Crotonyl-CoA <=> 3-Hydroxybutyryl-CoA | cytosol | - | - | -
rxn13421: 3-Hydroxybutyryl-CoA-reductase | NAD + 3-Hydroxybutyryl-CoA <=> NADH + H+ + Acetoacetyl-CoA | cytosol | - | - | -
rxn13705: ferredoxin-NADP reductase | NADP + H+ + ferrodoxin (reduced form 4:2) <=> NADPH + ferrodoxin (oxidized form 4:2) | cytosol | 1.18.1.2 | - | -
rxn13906: Spermidine dehydrogenase | 4-Aminobutanal + 1,3-Propanediamine + FADH2 => H2O + FAD + Spermidine | cytosol | - | - | -
rxn13936: Peptidoglycan subunit synthesis | 2 Undecaprenyl-diphospho-N-acetylmuramoyl--N-acetylglucosamine-L-ala-D-glu-meso-2-6-diaminopimeloyl-D-ala-D-ala => 2 H+ + 2 Bactoprenyl diphosphate + two linked disacharide pentapeptide murein units (uncrosslinked, middle of chain) | cytosol | - | - | -
rxn14132: [enzyme]-S-sulfanylcysteine:tRNA-uridine sulfurtransferase(ATP-hydrolysing) | ATP + tRNA uridine + C15812 <=> PPi + AMP + C15811 + tRNA containing s2U | cytosol | 2.8.1.4 | - | -
rxn03371: AMP,sulfite:(acceptor) oxidoreductase | AMP + Cytochrome c3+ + Selenite => 2 H+ + Cytochrome c2+ + Adenylylselenate | cytosol | 1.8.99.2 | - | -
rxn13994: AMP,sulfite:(acceptor) oxidoreductase | 2 Cytochrome c2+ + Adenylylselenate => AMP + 2 Cytochrome c3+ + Selenite | cytosol | 1.8.99.2 | - | -
rxn06181: ATP:[protein]-L-tyrosine O-phosphotransferase (receptor-type) | ATP + Protein tyrosine => ADP + Protein tyrosine phosphate | cytosol | 2.7.10.1, 2.7.10.2, 2.7.12.1, 2.7.12.2 | - | -
rxn06182: Protein-tyrosine-phosphate phosphohydrolase | H2O + Protein tyrosine phosphate => Phosphate + H+ + Protein tyrosine | cytosol | 3.1.3.48 | - | -
rxn06575: Dolichyl-phosphate-D-mannose:protein O-D-mannosyltransferase | Dolichyl phosphate + O-D-Mannosylprotein => H+ + Protein + Dolichyl phosphate D-mannose | cytosol | 2.4.1.109 | - | -
rxn11590: Dolichyl-phosphate-D-mannose:protein O-D-mannosyltransferase | Protein serine + Dolichyl phosphate D-mannose <=> Dolichyl phosphate + O-D-Mannosylprotein | cytosol | 2.4.1.109 | - | -
rxn10563: indolepyruvate ferredoxin oxidoreductase (hydroxyphenylpyvurate) | CoA + p-hydroxyphenylpyruvate + 2 ferredoxin (oxidized) 2[4Fe-4S] <=> CO2 + H+ + 4-Hydroxyphenylacetyl-CoA + 2 ferredoxin (reduced) 2[4Fe-4S] | cytosol | - | - | -
rxn13768: Ech Hydrogenase | ferredoxin (reduced) 2[4Fe-4S] <=> ferredoxin (oxidized) 2[4Fe-4S] | cytosol | - | - | -